EMBL GEMs Actinomyces vaccimaxillae DSM 15804: Transport
Organism: Actinomyces vaccimaxillae DSM 15804
85 reactions and 72 genes.
The model file names no subsystems; reactions are grouped by the subsystem or pathway that their identifiers have in BiGG, VMH, KEGG or MetaCyc, so a group may be only a fragment of its pathway.

reaction | equation | compartment | EC | gene rule | PMID
2 Phosphoglycolate transport inout via proton symport | H+ [extracellular space] + 2-Phosphoglycolate [extracellular space] ⇌ 2-Phosphoglycolate [cytosol] + H+ [cytosol] | several | - | - | -
L arabinitol transport via passive diffusion | L Arabinitol [extracellular space] ⇌ L Arabinitol [cytosol] | several | - | - | -
4 aminobenzoate extracellular to cytosol | 4-Aminobenzoate [extracellular space] ⇌ 4-Aminobenzoate [cytosol] | several | - | - | -
N-Acetyl-D-glucosamine transport via PEP:Pyr PTS | Phosphoenolpyruvate [cytosol] + N-Acetyl-D-glucosamine [extracellular space] → N-Acetyl-D-glucosamine 6-phosphate [cytosol] + Pyruvate [cytosol] | several | - | (WP_022869095.1 and WP_022869096.1 and WP_026459468.1) or (WP_022868363.1 and WP_022869095.1 and WP_022869096.1 and WP_026459468.1) | -
Adenosine transport in via proton symport | Adenosine [extracellular space] + H+ [extracellular space] → Adenosine [cytosol] + H+ [cytosol] | several | - | WP_022868219.1 | -
L-arabinose transport via ABC system | ATP [cytosol] + H2O [cytosol] + L-Arabinose [extracellular space] → ADP [cytosol] + L-Arabinose [cytosol] + H+ [cytosol] + Phosphate [cytosol] | several | 3.6.3.17 | WP_022868969.1 and WP_026459300.1 and WP_051125664.1 | -
L-arabinose transport via proton symport | L-Arabinose [extracellular space] + H+ [extracellular space] ⇌ L-Arabinose [cytosol] + H+ [cytosol] | several | - | WP_022867569.1 | -
L asparagine reversible transport via proton symport | L-Asparagine [extracellular space] + H+ [extracellular space] ⇌ L-Asparagine [cytosol] + H+ [cytosol] | several | - | - | -
Beta Alanine transport in via proton symport | Beta-Alanine [extracellular space] + H+ [extracellular space] → Beta-Alanine [cytosol] + H+ [cytosol] | several | - | WP_051125769.1 | -
R R  butanediol transport | R R 2 3 Butanediol [cytosol] ⇌ R R 2 3 Butanediol [extracellular space] | several | - | - | -
Oligo-cellulose (6) transport via ABC system | ATP [cytosol] + H2O [cytosol] + Cellulose (n=6 repeating units) [extracellular space] → ADP [cytosol] + H+ [cytosol] + Phosphate [cytosol] + Cellulose (n=6 repeating units) [cytosol] | several | - | - | -
Choline transport via ABC system | ATP [cytosol] + H2O [cytosol] + Choline [extracellular space] → ADP [cytosol] + Choline [cytosol] + H+ [cytosol] + Phosphate [cytosol] | several | - | WP_022869059.1 and WP_022869060.1 and WP_022869061.1 and WP_022869062.1 | -
Citrate transport in via Co complex | Citrate [extracellular space] + Co2+ [extracellular space] + H+ [extracellular space] → Citrate [cytosol] + Co2+ [cytosol] + H+ [cytosol] | several | - | - | -
L-carnitine transport via ABC system | ATP [cytosol] + H2O [cytosol] + L-Carnitine [extracellular space] → ADP [cytosol] + L-Carnitine [cytosol] + H+ [cytosol] + Phosphate [cytosol] | several | - | WP_022869059.1 and WP_022869060.1 and WP_022869061.1 and WP_022869062.1 | -
Cytosine transport in via proton symport | Cytosine [extracellular space] + H+ [extracellular space] → Cytosine [cytosol] + H+ [cytosol] | several | - | WP_022868219.1 or WP_022869101.1 | -
Cys Gly transport in via symport | Cys-Gly [extracellular space] + H+ [extracellular space] → Cys-Gly [cytosol] + H+ [cytosol] | several | - | - | -
D-alanine transport via proton symport | D-Alanine [extracellular space] + H+ [extracellular space] ⇌ D-Alanine [cytosol] + H+ [cytosol] | several | - | WP_022867174.1 or WP_026459489.1 | -
Dextrin transport in via proton symport | H+ [extracellular space] + Dextrin [extracellular space] → H+ [cytosol] + Dextrin [cytosol] | several | - | - | -
D-serine transport via proton symport | H+ [extracellular space] + D-Serine [extracellular space] ⇌ H+ [cytosol] + D-Serine [cytosol] | several | - | WP_022867174.1 | -
Iron (II) transport via ABC system | ATP [cytosol] + H2O [cytosol] + Fe2+ [extracellular space] → ADP [cytosol] + Fe2+ [cytosol] + H+ [cytosol] + Phosphate [cytosol] | several | - | WP_022867991.1 or WP_022868594.1 or (WP_022868345.1 and WP_022868346.1) | -
Iron (III) transport via ABC system | ATP [cytosol] + H2O [cytosol] + Fe3+ [extracellular space] → ADP [cytosol] + Fe3+ [cytosol] + H+ [cytosol] + Phosphate [cytosol] | several | 3.6.3.30 | WP_022868345.1 and WP_022868346.1 | -
D-fructose transport via PEP:Pyr PTS | Phosphoenolpyruvate [cytosol] + D-Fructose [extracellular space] → D-Fructose 1-phosphate [cytosol] + Pyruvate [cytosol] | several | - | - | -
D-fructose transport in via proton symport (periplasm) | D-Fructose [periplasm] + H+ [periplasm] → D-Fructose [cytosol] + H+ [cytosol] | several | - | WP_022868514.1 | -
Galactitol transport via PEP:Pyr PTS | Phosphoenolpyruvate [cytosol] + Galactitol [extracellular space] → Galactitol 1-phosphate [cytosol] + Pyruvate [cytosol] | several | - | - | -
D-galacturonate transport via proton symport, reversible | D-Galacturonate [extracellular space] + H+ [extracellular space] ⇌ D-Galacturonate [cytosol] + H+ [cytosol] | several | - | WP_022867665.1 | -
D-glucose transport via ABC system | ATP [cytosol] + H2O [cytosol] + D-Glucose [extracellular space] → ADP [cytosol] + D-Glucose [cytosol] + H+ [cytosol] + Phosphate [cytosol] | several | 3.6.3.17 | WP_022867163.1 and WP_022867444.1 and WP_022868970.1 | -
D gluconate transport via proton symport | H+ [extracellular space] + D Gluconate [extracellular space] → H+ [cytosol] + D Gluconate [cytosol] | several | - | WP_022868724.1 | -
D-gluconate transport via proton symport, reversible | D-Gluconate [extracellular space] + H+ [extracellular space] ⇌ D-Gluconate [cytosol] + H+ [cytosol] | several | - | WP_022868724.1 or WP_022869003.1 or WP_022869010.1 | -
D-glucose transport via PEP:Pyr PTS | Phosphoenolpyruvate [cytosol] + D-Glucose [extracellular space] → D-Glucose 6-phosphate [cytosol] + Pyruvate [cytosol] | several | - | (WP_022869095.1 and WP_022869096.1 and WP_026459468.1) or (WP_022868361.1 and WP_022868363.1 and WP_022869095.1 and WP_022869096.1) or (WP_022868363.1 and WP_022869095.1 and WP_022869096.1 and WP_026459468.1) | -
D-glucuronate transport via proton symport, reversible | D-Glucuronate [extracellular space] + H+ [extracellular space] ⇌ D-Glucuronate [cytosol] + H+ [cytosol] | several | - | WP_022867665.1 | -
L-glutamine transport via ABC system | ATP [cytosol] + H2O [cytosol] + L-Glutamine [extracellular space] → ADP [cytosol] + L-Glutamine [cytosol] + H+ [cytosol] + Phosphate [cytosol] | several | 3.6.3.21 | WP_022869124.1 and WP_026459622.1 and WP_083940878.1 | -
L-glutamate transport via ABC system | ATP [cytosol] + H2O [cytosol] + L-Glutamate [extracellular space] → ADP [cytosol] + L-Glutamate [cytosol] + H+ [cytosol] + Phosphate [cytosol] | several | 3.6.3.21 | WP_022867736.1 and WP_022868904.1 | -
L glutamate transport via proton symport  reversible | L-Glutamate [extracellular space] + H+ [extracellular space] ⇌ L-Glutamate [cytosol] + H+ [cytosol] | several | - | WP_022867572.1 | -
Glucan transport via ATP transporter | ATP [cytosol] + H2O [cytosol] + Beta-1,3/1,4-glucan (Barley, n=6, Glc beta1->3,4 Glc) [extracellular space] → ADP [cytosol] + H+ [cytosol] + Phosphate [cytosol] + Beta-1,3/1,4-glucan (Barley, n=6, Glc beta1->3,4 Glc) [cytosol] | several | - | - | -
Glucan transport via ATP transporter | ATP [cytosol] + H2O [cytosol] + Beta-1,3/1,4-glucan (Barley, n=4, Glc beta1->3,4 Glc) [extracellular space] → ADP [cytosol] + H+ [cytosol] + Phosphate [cytosol] + Beta-1,3/1,4-glucan (Barley, n=4, Glc beta1->3,4 Glc) [cytosol] | several | - | - | -
Glycine betaine transport via ABC system | ATP [cytosol] + H2O [cytosol] + Glycine betaine [extracellular space] → ADP [cytosol] + Glycine betaine [cytosol] + H+ [cytosol] + Phosphate [cytosol] | several | - | WP_022869059.1 and WP_022869060.1 and WP_022869061.1 and WP_022869062.1 | -
Glycine betaine transport via proton symport, reversible | Glycine betaine [extracellular space] + H+ [extracellular space] ⇌ Glycine betaine [cytosol] + H+ [cytosol] | several | - | WP_022868693.1 or WP_083940877.1 | -
Sn-Glycerol 3-phosphate transport via ABC system | ATP [cytosol] + H2O [cytosol] + Glycerol 3-phosphate [extracellular space] → ADP [cytosol] + Glycerol 3-phosphate [cytosol] + H+ [cytosol] + Phosphate [cytosol] | several | 3.6.3.20 | (WP_026459303.1 and WP_051125710.1 and WP_083940839.1) or (WP_022867285.1 and WP_022867444.1 and WP_022868985.1 and WP_022868987.1) | -
Glycerol transport via uniport (facilitated diffusion) | Glycerol [extracellular space] → Glycerol [cytosol] | several | - | WP_022867463.1 | -
Hexadecanoate transport via proton symport | H+ [periplasm] + Hexadecanoate (n-C16:0) [periplasm] → H+ [cytosol] + Hexadecanoate (n-C16:0) [cytosol] | several | - | WP_022869023.1 | -
Indoleacetaldehyde transport  extracellular | Indole 3 acetaldehyde [cytosol] ⇌ Indole 3 acetaldehyde [extracellular space] | several | - | - | -
L isoleucine reversible transport via proton symport | H+ [extracellular space] + L-Isoleucine [extracellular space] ⇌ H+ [cytosol] + L-Isoleucine [cytosol] | several | - | WP_022867845.1 | -
Inosine transport in via proton symport | H+ [extracellular space] + Inosine [extracellular space] → H+ [cytosol] + Inosine [cytosol] | several | - | WP_022868219.1 | -
Inositol transport in via proton symport | H+ [extracellular space] + Myo-Inositol [extracellular space] ⇌ H+ [cytosol] + Myo-Inositol [cytosol] | several | - | WP_022867156.1 | -
Lactose transport via ABC system (import) | ATP [cytosol] + H2O [cytosol] + Lactose [extracellular space] → ADP [cytosol] + H+ [cytosol] + Lactose [cytosol] + Phosphate [cytosol] | several | - | WP_022868239.1 and WP_026459598.1 and WP_040434446.1 | -
L leucine reversible transport via proton symport | H+ [extracellular space] + L-Leucine [extracellular space] ⇌ H+ [cytosol] + L-Leucine [cytosol] | several | - | WP_022867845.1 | -
Laminoribiose transport via ABC-transporter | ATP [cytosol] + H2O [cytosol] + Laminaribiose [extracellular space] → ADP [cytosol] + H+ [cytosol] + Phosphate [cytosol] + Laminaribiose [cytosol] | several | - | - | -
Malate HNa lactate antiporter | L-Lactate [cytosol] + Sodium [cytosol] + 2 H+ [extracellular space] + L-Malate [extracellular space] → 2 H+ [cytosol] + L-Malate [cytosol] + L-Lactate [extracellular space] + Sodium [extracellular space] | several | - | WP_026459464.1 | -
Maltose transport via ABC system | ATP [cytosol] + H2O [cytosol] + Maltose [extracellular space] → ADP [cytosol] + H+ [cytosol] + Maltose [cytosol] + Phosphate [cytosol] | several | 3.6.3.19 | WP_022867163.1 and WP_022867444.1 and WP_022868970.1 | -
MALTHPabc | ATP [cytosol] + H2O [cytosol] + Maltoheptaose [extracellular space] → ADP [cytosol] + H+ [cytosol] + Maltoheptaose [cytosol] + Phosphate [cytosol] | several | - | WP_022867163.1 and WP_022867444.1 and WP_022868970.1 | -
L-methionine transport via ABC system | ATP [cytosol] + H2O [cytosol] + L-Methionine [extracellular space] → ADP [cytosol] + H+ [cytosol] + L-Methionine [cytosol] + Phosphate [cytosol] | several | - | WP_022869081.1 and WP_022869083.1 and WP_026459612.1 | -
Magnesium transport in/out via permease (no H+) | Magnesium [extracellular space] → Magnesium [cytosol] | several | - | WP_022868712.1 | -
Manganese transport via ABC system | ATP [cytosol] + H2O [cytosol] + Mn2+ [extracellular space] → ADP [cytosol] + H+ [cytosol] + Mn2+ [cytosol] + Phosphate [cytosol] | several | 3.6.3.35 | WP_022868321.1 and WP_026459429.1 | -
Mannitol transport via PEP:Pyr PTS | Phosphoenolpyruvate [cytosol] + D-Mannitol [extracellular space] → D-Mannitol 1-phosphate [cytosol] + Pyruvate [cytosol] | several | - | - | -
Methanesulfonate transport via ABC system | ATP [cytosol] + H2O [cytosol] + Methanesulfonate [extracellular space] → ADP [cytosol] + H+ [cytosol] + Methanesulfonate [cytosol] + Phosphate [cytosol] | several | - | - | -
Sodium proton antiporter (H:NA is 2) | Sodium [cytosol] + 2 H+ [extracellular space] → 2 H+ [cytosol] + Sodium [extracellular space] | several | - | WP_022867641.1 or WP_022868256.1 | -
Nitrite transport in via proton symport, reversible | H+ [extracellular space] + Nitrite [extracellular space] ⇌ H+ [cytosol] + Nitrite [cytosol] | several | - | WP_026459607.1 | -
Nitrate transport in via proton symport | H+ [extracellular space] + Nitrate [extracellular space] → H+ [cytosol] + Nitrate [cytosol] | several | - | - | -
O-antigen unit (O5) translocase | H+ [periplasm] + Undecaprenyl diphosphate galactose-rhamnose-mannose-abequose-acetyl [cytosol] → H+ [cytosol] + Undecaprenyl diphosphate galactose-rhamnose-mannose-abequose-acetyl [periplasm] | several | - | - | -
O-antigen unit (O5) translocase | Undecaprenyl diphosphate galactose-rhamnose-mannose-abequose-acetyl [periplasm] → Undecaprenyl diphosphate galactose-rhamnose-mannose-abequose-acetyl [extracellular space] | several | - | - | -
Phosphate transport via ABC system | ATP [cytosol] + H2O [cytosol] + Phosphate [extracellular space] → ADP [cytosol] + H+ [cytosol] + 2 Phosphate [cytosol] | several | 3.6.3.27 | WP_022867354.1 | -
L-proline transport via ABC system | ATP [cytosol] + H2O [cytosol] + L-Proline [extracellular space] → ADP [cytosol] + H+ [cytosol] + Phosphate [cytosol] + L-Proline [cytosol] | several | - | WP_022869059.1 and WP_022869060.1 and WP_022869061.1 and WP_022869062.1 | -
Raffinose transport in via proton symport | H+ [extracellular space] + Raffinose [extracellular space] → H+ [cytosol] + Raffinose [cytosol] | several | - | - | -
D-ribose transport via ABC system | ATP [cytosol] + H2O [cytosol] + D-Ribose [extracellular space] → ADP [cytosol] + H+ [cytosol] + Phosphate [cytosol] + D-Ribose [cytosol] | several | 3.6.3.17 | WP_022867163.1 and WP_022867444.1 and WP_022868970.1 | -
Riboflavin transport in via proton symport | H+ [extracellular space] + Riboflavin [extracellular space] → H+ [cytosol] + Riboflavin [cytosol] | several | - | - | -
Nicotinamide riboside transport into periplasm | N Ribosylnicotinamide C11H15N2O5 [extracellular space] → N Ribosylnicotinamide C11H15N2O5 [periplasm] | several | - | - | -
Nicotinamide riboside transport | N Ribosylnicotinamide C11H15N2O5 [periplasm] → N Ribosylnicotinamide C11H15N2O5 [cytosol] | several | - | - | -
L serine reversible transport via proton symport | H+ [extracellular space] + L-Serine [extracellular space] ⇌ H+ [cytosol] + L-Serine [cytosol] | several | - | WP_022867174.1 | -
Spermidine transport via ABC system | ATP [cytosol] + H2O [cytosol] + Spermidine [extracellular space] → ADP [cytosol] + H+ [cytosol] + Phosphate [cytosol] + Spermidine [cytosol] | several | 3.6.3.31 | - | -
Sulfur diffusion | Sulfur [extracellular space] ⇌ Sulfur [cytosol] | several | - | none (spontaneous) | -
Sucrose transport via PEP:Pyr PTS | Phosphoenolpyruvate [cytosol] + Sucrose [extracellular space] → Pyruvate [cytosol] + Sucrose 6-phosphate [cytosol] | several | - | WP_022869093.1 | -
Thymine transport inout via proton symport | H+ [extracellular space] + Thymine [extracellular space] ⇌ H+ [cytosol] + Thymine [cytosol] | several | - | - | -
Trehalose  transport via ABC system | ATP [cytosol] + H2O [cytosol] + Trehalose [extracellular space] → ADP [cytosol] + H+ [cytosol] + Phosphate [cytosol] + Trehalose [cytosol] | several | - | WP_022867163.1 and WP_022867444.1 and WP_022868970.1 | -
Trehalose transport via PEP:Pyr PTS | Phosphoenolpyruvate [cytosol] + Trehalose [extracellular space] → Pyruvate [cytosol] + Alpha,alpha'-Trehalose 6-phosphate [cytosol] | several | 2.7.1.69 | WP_022869093.1 and WP_022869095.1 and WP_022869096.1 | -
Uracil transport in via proton symport | H+ [extracellular space] + Uracil [extracellular space] → H+ [cytosol] + Uracil [cytosol] | several | - | WP_022869065.1 | -
Urate permease | H+ [extracellular space] + Urate [extracellular space] ⇌ H+ [cytosol] + Urate [cytosol] | several | - | WP_022868748.1 | -
L valine reversible transport via proton symport | H+ [extracellular space] + L-Valine [extracellular space] ⇌ H+ [cytosol] + L-Valine [cytosol] | several | - | WP_022867845.1 | -
Xanthine transport in via proton symport | H+ [extracellular space] + Xanthine [extracellular space] → H+ [cytosol] + Xanthine [cytosol] | several | - | WP_022868748.1 | -
Xylotriose ABC transport | ATP [cytosol] + H2O [cytosol] + Xylotriose [extracellular space] → ADP [cytosol] + H+ [cytosol] + Phosphate [cytosol] + Xylotriose [cytosol] | several | - | - | -
D-xylose transport via ABC system | ATP [cytosol] + H2O [cytosol] + D-Xylose [extracellular space] → ADP [cytosol] + H+ [cytosol] + Phosphate [cytosol] + D-Xylose [cytosol] | several | - | (WP_022867163.1 and WP_022867444.1 and WP_022868970.1) or (WP_022867263.1 and WP_022868473.1 and WP_022868828.1) or (WP_022868980.1 and WP_022868981.1 and WP_026459553.1) | -
Oligo-xylan ABC transport | ATP [cytosol] + H2O [cytosol] + Xylan (4 backbone units, 1 glcur side chain) [extracellular space] → ADP [cytosol] + H+ [cytosol] + Phosphate [cytosol] + Xylan (4 backbone units, 1 glcur side chain) [cytosol] | several | - | - | -
Xylobiose ABC transport | ATP [cytosol] + H2O [cytosol] + Xylobiose [extracellular space] → ADP [cytosol] + H+ [cytosol] + Phosphate [cytosol] + Xylobiose [cytosol] | several | - | - | -
Zinc transport via ABC system | ATP [cytosol] + H2O [cytosol] + Zinc [extracellular space] → ADP [cytosol] + H+ [cytosol] + Phosphate [cytosol] + Zinc [cytosol] | several | 3.6.3.5 | WP_022868321.1 and WP_026459429.1 | -
Copper transport via ABC system | ATP [cytosol] + H2O [cytosol] + Cu2+ [extracellular space] → ADP [cytosol] + Cu2+ [cytosol] + H+ [cytosol] + Phosphate [cytosol] | several | 3.6.3.4 | WP_022867208.1 | -
Copper export via ATPase | ATP [cytosol] + Cu2+ [cytosol] + H2O [cytosol] → ADP [cytosol] + H+ [cytosol] + Phosphate [cytosol] + Cu2+ [extracellular space] | several | 3.6.3.4 | WP_022867208.1 | -